Cell cycle organisation > cell cycle control > cyclin-dependent regulation > cyclin activities > cyclin (CYCT)
Musa acuminata, MapMan bin assignment (PLAZA 5.0)

Identifier: 13.1.1.1.9
Parent bin: Cell cycle organisation > cell cycle control > cyclin-dependent regulation > cyclin activities

Genes assigned to this bin (6):
Ma08_g16240 Ma06_g31840 Ma06_g05640 Ma06_g33320 Ma03_g21660 Ma08_g00400
